# Carbohydrate metabolism > nucleotide sugar biosynthesis > UDP-L-arabinose biosynthesis > salvage biosynthesis

Organism: Aquilegia oxysepala
Source: MapMan bin assignment (PLAZA 5.0)

Carbohydrate metabolism > nucleotide sugar biosynthesis > UDP-L-arabinose biosynthesis > salvage biosynthesis > L-arabinose kinase (1):
Aqoxy4G00376

Identifier: 3.13.7.2
Parent bin: Carbohydrate metabolism > nucleotide sugar biosynthesis > UDP-L-arabinose biosynthesis
Child terms with annotated genes: Carbohydrate metabolism > nucleotide sugar biosynthesis > UDP-L-arabinose biosynthesis > salvage biosynthesis > L-arabinose kinase (1)
